Pathway: Carbon fixation pathways in prokaryotes - Enterobacter roggenkampii DSM 16690
KEGG pathway ern00720
Organism: Enterobacter roggenkampii DSM 16690 (Prokaryotes > Bacteria > Enterobacteria > Enterobacter)
Derived from the reference map by orthology, which does not show that the pathway is active here.
Class: Metabolism > Energy metabolism

Carbon fixation is an important pathway for autotrophs living in various environments. Plants and cyanobacteria fix CO2 as organic compounds using solar energy mainly by the reductive pentose phosphate cycle (also called Calvin cycle, Calvin-Benson cycle, or Calvin-Benson-Bassham cycle). There are, at least, five additional carbon fixation pathways known to exist in autotrophic bacteria and archaea, which differ in reducing compounds, energy source, and oxygen sensitivity of enzymes. (i) The reductive citric acid cycle (Arnon-Buchanan cycle) is found in microaerophiles and anaerobes, such as green sulfur bacteria. In one complete turn of this cycle, four molecules of CO2 are fixed by the enzymes that are sensitive to oxygen, resulting in the production of one molecule of oxaloacetate, which is itself an intermediate of the cycle. (ii) The reductive acetyl-CoA pathway (Wood-Ljungdahl pathway) is found in strictly anaerobic bacteria and archaea (Proteobacteria, Planctomycetes, Spirochaetes, and Euryarchaeota), some of which are methane-forming. A bifunctional enzyme, carbon monoxide dehydrogenase/acetyl-CoA synthase, catalyzes the reactions from CO2 to CO and from CO2 to a methyl group, and then to generate acetyl-CoA. (iii) The 3-hydroxypropionate bicycle is found in some green non-sulphur bacteria of the family Chloroflexaceae. In one complete turn of this bicycle, three molecules of bicarbonate are converted into one molecule of pyruvate. In addition, this bicycle provides the secondary benefit of useful intermediates for biosynthesis: acetyl-CoA, glyoxylate, and succinyl-CoA. (iv) The hydroxypropionate-hydroxybutyrate cycle is found in aerobic Crenarchaeota, Acidianus, Metallosphaera, and Sulfolobales. Some of the intermediates and the carboxylation reactions are the same as in the 3-hydroxypropionate bicycle. One complete turn of this cycle generates two molecules of acetyl-CoA, one of which is reutilized in the the cycle and the other is removed for cell material biosynthesis. (v) The dicarboxylate-hydroxybutyrate cycle was named after its intermediates: succinate (a kind of dicarboxylate) and hydroxybutyrate. This cycle has been found only in Ignicoccus hospitals, a strictly anaerobic hyperthermophilic archaea. Recent genome study suggests that this cycle may exist in Desulfurococcales (to which Ignicoccus belongs) and Thermoproteales (a taxon close to the origin of archaea). The first half of the cycle, from acetyl-CoA to succinate-CoA, corresponds to the reductive citric acid cycle and the latter half of the cycle, from succinate-CoA to two molecules of acetyl-CoA, corresponds to the hydroxypropionate-hydroxybutyrate cycle.

## Phosphate acetyltransferase-acetate kinase pathway, acetyl-CoA => acetate (module M00579, complete in this genome)
1) Acetyl-CoA <=> Acetyl phosphate. Acetyl-CoA + Orthophosphate <=> CoA + Acetyl phosphate (R00230, EC 2.3.1.8). Catalysed by phosphate acetyltransferase: BFV67_15390.
2) Acetyl phosphate <=> Acetate. ATP + Acetate <=> ADP + Acetyl phosphate (R00315, EC 2.7.2.1). Catalysed by acetate kinase: BFV67_15385.

## Reductive citrate cycle (Arnon-Buchanan cycle) (module M00173, partly present)
1) Acetyl-CoA => Pyruvate. 2 Reduced ferredoxin + Acetyl-CoA + CO2 + 2 H+ <=> 2 Oxidized ferredoxin + Pyruvate + CoA (R01196, EC 1.2.7.1). Catalysed by pyruvate-ferredoxin/flavodoxin oxidoreductase: BFV67_11560. Alternatively: Pyruvate + CoA + Oxidized flavodoxin <=> Acetyl-CoA + CO2 + Reduced flavodoxin (R10866, EC 1.2.8.1). Catalysed by pyruvate-ferredoxin/flavodoxin oxidoreductase: BFV67_11560.
2) Pyruvate => Phosphoenolpyruvate. ATP + Pyruvate + H2O <=> AMP + Phosphoenolpyruvate + Orthophosphate (R00199, EC 2.7.9.2). Catalysed by pyruvate, water dikinase: BFV67_08795.
3) Phosphoenolpyruvate => Oxaloacetate. Orthophosphate + Oxaloacetate <=> H2O + Phosphoenolpyruvate + CO2 (R00345, EC 4.1.1.31). Catalysed by phosphoenolpyruvate carboxylase: BFV67_21540.
4) Oxaloacetate => (S)-Malate. (S)-Malate + NAD+ <=> Oxaloacetate + NADH + H+ (R00342, EC 1.1.1.37). Catalysed by malate dehydrogenase: BFV67_19740.
5) (S)-Malate <=> Fumarate. (S)-Malate <=> Fumarate + H2O (R01082, EC 4.2.1.2). Catalysed by fumarate hydratase D: BFV67_08940; fumarate hydratase, class I: BFV67_09250, BFV67_13875; fumarate hydratase, class II: BFV67_09255.
6) Fumarate <=> Succinate. Quinone + Succinate <=> Hydroquinone + Fumarate (R02164, EC 1.3.5.1). Catalysed by succinate dehydrogenase flavoprotein subunit: BFV67_06030; succinate dehydrogenase iron-sulfur subunit: BFV67_06035; succinate dehydrogenase cytochrome b subunit: sdhC (BFV67_06020); succinate dehydrogenase membrane anchor subunit: BFV67_06025; succinate dehydrogenase flavoprotein subunit: BFV67_01975; succinate dehydrogenase iron-sulfur subunit: BFV67_01970; succinate dehydrogenase subunit C: BFV67_01965; succinate dehydrogenase subunit D: BFV67_01960. Alternatively: Succinate + NAD+ <=> Fumarate + NADH + H+ (R00402, EC 1.3.1.6). Catalysed by fumarate reductase (NADH): BFV67_13865.
7) Succinate => Succinyl-CoA. ATP + Succinate + CoA <=> ADP + Orthophosphate + Succinyl-CoA (R00405, EC 6.2.1.5). Catalysed by succinyl-CoA synthetase alpha subunit: BFV67_06055; succinyl-CoA synthetase beta subunit: BFV67_06050.
8) Succinyl-CoA => 2-Oxoglutarate. Reaction R01197. No gene is listed for this step.
9) 2-Oxoglutarate => Isocitrate. Isocitrate + NADP+ <=> 2-Oxoglutarate + CO2 + NADPH + H+ (R00267, EC 1.1.1.42). Catalysed by isocitrate dehydrogenase: BFV67_08350.
10) Isocitrate => cis-Aconitate. Isocitrate <=> cis-Aconitate + H2O (R01900, EC 4.2.1.3). Catalysed by aconitate hydratase: BFV67_11895; aconitate hydratase 2 / 2-methylisocitrate dehydratase: BFV67_03650.
11) cis-Aconitate => Citrate. Citrate <=> cis-Aconitate + H2O (R01325, EC 4.2.1.3). Catalysed by aconitate hydratase: BFV67_11895; aconitate hydratase 2 / 2-methylisocitrate dehydratase: BFV67_03650.
12) Citrate => (3S)-Citryl-CoA. Reaction R01322. No gene is listed for this step.
13) (3S)-Citryl-CoA => Oxaloacetate + Acetyl-CoA. Reaction R00354. No gene is listed for this step.

## Further reactions
* Acetyl-CoA => Malonyl-CoA. ATP + Acetyl-CoA + HCO3- <=> ADP + Orthophosphate + Malonyl-CoA (R00742, EC 6.4.1.2). Catalysed by acetyl-CoA carboxylase, biotin carboxylase subunit: BFV67_19860; acetyl-CoA carboxylase carboxyl transferase subunit alpha: BFV67_03935; acetyl-CoA carboxylase carboxyl transferase subunit beta: BFV67_15510; acetyl-CoA carboxylase biotin carboxyl carrier protein: BFV67_19855.
* Acetoacetyl-CoA => Acetyl-CoA. 2 Acetyl-CoA <=> CoA + Acetoacetyl-CoA (R00238, EC 2.3.1.9). Catalysed by acetyl-CoA C-acetyltransferase: BFV67_17870.
* CO2 => Formate. CO2 + Hydrogen <=> Formate (R12754, EC 1.17.98.5). Catalysed by formate dehydrogenase (hydrogenase) / hydrogen-dependent carbon dioxide reductase: BFV67_01650, BFV67_01655, BFV67_08840.
* 10-Formyltetrahydrofolate => 5,10-Methenyltetrahydrofolate. 5,10-Methenyltetrahydrofolate + H2O <=> 10-Formyltetrahydrofolate + H+ (R01655, EC 3.5.4.9). Catalysed by methylenetetrahydrofolate dehydrogenase (NADP+) / methenyltetrahydrofolate cyclohydrolase: BFV67_05105.
* 5,10-Methenyltetrahydrofolate => 5,10-Methylenetetrahydrofolate. 5,10-Methylenetetrahydrofolate + NADP+ <=> 5,10-Methenyltetrahydrofolate + NADPH (R01220, EC 1.5.1.5). Catalysed by methylenetetrahydrofolate dehydrogenase (NADP+) / methenyltetrahydrofolate cyclohydrolase: BFV67_05105.
* 5,10-Methylenetetrahydrofolate => 5-Methyltetrahydrofolate. 5-Methyltetrahydrofolate + NAD+ <=> 5,10-Methylenetetrahydrofolate + NADH + H+ (R07168, EC 1.5.1.54). Catalysed by methylenetetrahydrofolate reductase (NADH): BFV67_21595.
* Acetate => Acetyl-CoA. ATP + Acetate + CoA <=> AMP + Diphosphate + Acetyl-CoA (R00235, EC 6.2.1.1). Catalysed by acetyl-CoA synthetase: BFV67_01610.

## Modules complete in this genome
* Phosphate acetyltransferase-acetate kinase pathway, acetyl-CoA => acetate (M00579)
